A KEGG organism pathway
Organism: Desmodus rotundus (common vampire bat) (Eukaryotes > Animals > Mammals > Chiroptera)
Projected from a reference pathway through KEGG orthologs, so not all of it need apply to this organism.

[Interactions and regulation (reference wiring, genes placed by orthology)]
- IRAK4 binds MYD88 and IRAK1.
- IRAK1 phosphorylates NFKBIA.
- NFKBIA binds REL.
- BTRC/FBXW11 activates NFKBIA by ubiquitination.
- DUOX2/DUOX1 activates Hydrogen peroxide.
- MAP3K4 activates MAP2K3 by phosphorylation.
- MAP2K3 activates MAPK14 group (MAPK14, MAPK13, MAPK12, MAPK11) by phosphorylation.
- MAPK14 group activates ATF2 by phosphorylation.
- UBE2D1 group (UBE2D1, UBE2D4, UBE2D3, UBE2D2, 112303903 [UBE2D], 112309039 [UBE2D], 112310041 [UBE2D], 112315104 [UBE2D], 112315105 [UBE2D], 112315114 [UBE2D], 112315115 [UBE2D], 112315121 [UBE2D], 112315122 [UBE2D], 112315123 [UBE2D], 112323091 [UBE2D]) binds UBE2V1/UBE2V2 and BIRC3/BIRC2.
- UBE2V1/UBE2V2 binds UBE2N.
- BIRC3/BIRC2 binds UBE2N.
- BIRC3/BIRC2 binds CASP8 (ubiquitination).
- CASP8 binds FADD.
- MAP3K7 activates MAP2K7 by phosphorylation.
- MAP3K7 binds TAB2.
- MAP2K7 activates MAPK9/MAPK8/MAPK10 by phosphorylation.
- IKBKB activates NFKB1 by phosphorylation.
- FAF1 inhibits NFKB1.

[Genes]
- PGLYRP2 (112305043): peptidoglycan recognition protein [K01446]
- PGLYRP1 (112312933): peptidoglycan recognition protein [K01446]
- PGLYRP4 (112314081): peptidoglycan recognition protein [K01446]
- PGLYRP3 (112314082): peptidoglycan recognition protein [K01446]
- FADD (112317320): FAS-associated death domain protein [K02373]
- NFKB1 (112317867): nuclear factor NF-kappa-B p105 subunit isoform X1 [K02580]
- BTRC (112300376): F-box and WD-40 domain protein 1/11 [K03362]
- FBXW11 (112319740): F-box and WD-40 domain protein 1/11 [K03362]
- CASP8 (112307787): caspase-8 [K04398; EC 3.4.22.61]
- TAB2 (112297111): TGF-beta-activated kinase 1 and MAP3K7-binding protein 2 [K04404]
- MAP3K7 (112296959): mitogen-activated protein kinase kinase kinase 7 isoform X1 [K04427; EC 2.7.11.25]
- MAP3K4 (112297294): mitogen-activated protein kinase kinase kinase 4 [K04428; EC 2.7.11.25]
- MAP2K7 (112305131): dual specificity mitogen-activated protein kinase kinase 7 isoform X1 [K04431; EC 2.7.12.2]
- MAP2K3 (112308621): dual specificity mitogen-activated protein kinase kinase 3 [K04432; EC 2.7.12.2]
- MAPK9 (112296379): mitogen-activated protein kinase 9 isoform X1 [K04440; EC 2.7.11.24]
- MAPK8 (112305558): mitogen-activated protein kinase 8 isoform X1 [K04440; EC 2.7.11.24]
- MAPK10 (112317841): mitogen-activated protein kinase 10 isoform X1 [K04440; EC 2.7.11.24]
- MAPK14 (112302047): mitogen-activated protein kinase 14 isoform X1 [K04441; EC 2.7.11.24]
- MAPK13 (112302140): mitogen-activated protein kinase 13 [K04441; EC 2.7.11.24]
- MAPK12 (112321896): mitogen-activated protein kinase 12 [K04441; EC 2.7.11.24]
- MAPK11 (112322057): mitogen-activated protein kinase 11-like [K04441; EC 2.7.11.24]
- JUN (112314642): LOW QUALITY PROTEIN: transcription factor AP-1 [K04448]
- ATF2 (112305718): cyclic AMP-dependent transcription factor ATF-2 isoform X1 [K04450]
- MYD88 (112309628): myeloid differentiation primary response protein MyD88 [K04729]
- IRAK1 (112296346): interleukin-1 receptor-associated kinase 1 [K04730; EC 2.7.11.1]
- IRAK4 (112318391): interleukin-1 receptor-associated kinase 4 [K04733; EC 2.7.11.1]
- NFKBIA (112296519): NF-kappa-B inhibitor alpha [K04734]
- 112303903: ubiquitin-conjugating enzyme E2-17 kDa-like isoform X1 [K06689; EC 2.3.2.23]
- UBE2D1 (112305595): ubiquitin-conjugating enzyme E2 D1 [K06689; EC 2.3.2.23]
- UBE2D4 (112306991): ubiquitin-conjugating enzyme E2 D4 [K06689; EC 2.3.2.23]
- 112309039: ubiquitin-conjugating enzyme E2 D2-like [K06689; EC 2.3.2.23]
- 112310041: ubiquitin-conjugating enzyme E2-17 kDa-like [K06689; EC 2.3.2.23]
- 112315104: ubiquitin-conjugating enzyme E2-17 kDa-like [K06689; EC 2.3.2.23]
- 112315105: ubiquitin-conjugating enzyme E2-17 kDa-like [K06689; EC 2.3.2.23]
- 112315114: ubiquitin-conjugating enzyme E2-17 kDa-like [K06689; EC 2.3.2.23]
- 112315115: ubiquitin-conjugating enzyme E2 D2-like [K06689; EC 2.3.2.23]
- 112315121: ubiquitin-conjugating enzyme E2 D2-like [K06689; EC 2.3.2.23]
- 112315122: ubiquitin-conjugating enzyme E2-17 kDa-like [K06689; EC 2.3.2.23]
- 112315123: ubiquitin-conjugating enzyme E2 D2-like [K06689; EC 2.3.2.23]
- UBE2D3 (112317649): ubiquitin-conjugating enzyme E2 D3 [K06689; EC 2.3.2.23]
- UBE2D2 (112317973): ubiquitin-conjugating enzyme E2 D2 [K06689; EC 2.3.2.23]
- 112323091: ubiquitin-conjugating enzyme E2 D3-like [K06689; EC 2.3.2.23]
- IKBKB (112321547): inhibitor of nuclear factor kappa-B kinase subunit beta isoform X1 [K07209; EC 2.7.11.10]
- REL (112297899): c-Rel proto-oncogene protein [K09254]
- ANK2 (112312513): ankyrin-2 [K09255]
- UBE2N (112313822): ubiquitin-conjugating enzyme E2 N [K10580; EC 2.3.2.23]
- UBE2V1 (112303806): LOW QUALITY PROTEIN: ubiquitin-conjugating enzyme E2 variant 1 [K10704]
- UBE2V2 (112320848): ubiquitin-conjugating enzyme E2 variant 2 [K10704]
- DUOX2 (112311051): dual oxidase 2 [K13411; EC 1.6.3.1, 1.11.1.-]
- DUOX1 (112311507): dual oxidase 1 [K13411; EC 1.6.3.1, 1.11.1.-]
- BIRC3 (112317519): baculoviral IAP repeat-containing protein 3-like [K16060]
- BIRC2 (112317544): baculoviral IAP repeat-containing protein 2 isoform X1 [K16060]
- FAF1 (112314463): FAS-associated factor 1 [K20703]

This pathway is Toll and Imd signaling pathway - Desmodus rotundus (common vampire bat).
KEGG pathway dro04624
Class: Organismal Systems > Immune system
